One subsystem of EMBL GEMs Actinoplanes philippinensis DSM 43019, a genome-scale metabolic model of Actinoplanes philippinensis DSM 43019: 11 reactions and 14 genes.
The model file names no subsystems; reactions are grouped by the subsystem or pathway that their identifiers have in BiGG, VMH, KEGG or MetaCyc, so a group may be only a fragment of its pathway.

1. 4 hydroxybenzoate NADPHoxygen oxidoreductase  3 hydroxylating, EC 1.14.13.33
   4-Hydroxybenzoate + H+ + NADPH + O2 → H2O + NADP+ + 3,4-Dihydroxybenzoate  (cytosol)
   Genes: WP_093608685.1

2. Protocatechuate 3 4 dioxygenase, EC 1.13.11.3
   O2 + 3,4-Dihydroxybenzoate → 2 H+ + Cis,cis-Butadiene-1,2,4-tricarboxylate  (cytosol)
   Genes: WP_093608679.1 and WP_093608681.1

3. MUCCY kt, EC 5.5.1.2
   H+ + Cis,cis-Butadiene-1,2,4-tricarboxylate → 4-Carboxymuconolactone  (cytosol)
   Genes: WP_093608677.1

4. 4CMLCL kt, EC 4.1.1.44
   H+ + 4-Carboxymuconolactone → CO2 + 5-Oxo-4,5-dihydrofuran-2-acetate  (cytosol)
   Genes: WP_093608675.1

5. 3-oxoadipate enol-lactone hydrolase, EC 3.1.1.24
   H2O + 5-Oxo-4,5-dihydrofuran-2-acetate → H+ + 3-Oxoadipate  (cytosol)
   Genes: WP_093611023.1 or WP_093621510.1

6. 3-oxoadipate CoA-transferase, EC 2.8.3.6
   Succinyl-CoA + 3-Oxoadipate → 3-Oxoadipyl-CoA + Succinate  (cytosol)
   Genes: WP_093620839.1 and WP_093620840.1

7. Benzoate 1,2-dioxygenase, EC 1.14.12.10
   H+ + NADH + O2 + Benzoate → NAD+ + Cis-1,2-Dihydroxycyclohexa-3,5-diene-1-carboxylate  (cytosol)

8. 1,2-dihydrodihydroxybenzoate dehydrogenase, EC 1.3.1.25
   NAD+ + Cis-1,2-Dihydroxycyclohexa-3,5-diene-1-carboxylate → CO2 + NADH + Catechol  (cytosol)
   Genes: WP_093621160.1

9. Dehydroshikimate dehydratase, EC 4.2.1.118
   3-Dehydroshikimate → H2O + 3,4-Dihydroxybenzoate  (cytosol)
   Genes: WP_093614627.1

10. VanillinNAD oxidoreductase, EC 1.2.1.67
   H2O + NAD+ + Vanillin → 2 H+ + NADH + Vanillate  (cytosol)
   Genes: WP_093613556.1

11. Vanillateoxygen oxidoreductase  demethylating, EC 1.14.13.82
   H+ + NADH + O2 + Vanillate → Formaldehyde + H2O + NAD+ + 3,4-Dihydroxybenzoate  (cytosol)
   Genes: WP_093621200.1 and WP_093621201.1

Subsystem: Aromatic Compounds Degradation, B Ketoadipate pathway